Cryptococcus neoformans var. grubii H99 (sysyboom/iCNG99): Phenylalanine, tyrosine and tryptophan biosynthesis
Organism: Cryptococcus neoformans
22 reactions and 17 genes.

1. L-Phenylalanine:2-oxoglutarate aminotransferase, EC 2.6.1.1, 2.6.1.5, 2.6.1.9, 2.6.1.57
   L-Phenylalanine + 2-Oxoglutarate <=> Phenylpyruvate + L-Glutamate  (cytoplasm)
   Genes: CNAG_06555 or CNAG_06088 or CNAG_06026 or CNAG_03812 or CNAG_03808 or CNAG_05676 or CNAG_03828
   Note: homology;annotation;merlin

2. L-tyrosine:2-oxoglutarate aminotransferase, EC 2.6.1.1, 2.6.1.5, 2.6.1.9, 2.6.1.57
   L-Tyrosine + 2-Oxoglutarate <=> L-Glutamate + 3-(4-Hydroxyphenyl)pyruvate  (cytoplasm)
   Genes: CNAG_06555 or CNAG_06088 or CNAG_06026 or CNAG_03812 or CNAG_03808 or CNAG_05676 or CNAG_03828
   Note: homology;annotation;merlin

3. L-Phenylalanine:2-oxoglutarate aminotransferase, EC 2.6.1.1, 2.6.1.5, 2.6.1.9, 2.6.1.57
   L-Phenylalanine + 2-Oxoglutarate <=> Phenylpyruvate + L-Glutamate  (mitochondria)
   Genes: CNAG_06555 or CNAG_06088 or CNAG_06026 or CNAG_03812 or CNAG_03808 or CNAG_05676 or CNAG_03828
   Note: homology;annotation;merlin

4. L-tyrosine:2-oxoglutarate aminotransferase, EC 2.6.1.1, 2.6.1.5, 2.6.1.9, 2.6.1.57
   L-Tyrosine + 2-Oxoglutarate <=> L-Glutamate + 3-(4-Hydroxyphenyl)pyruvate  (mitochondria)
   Genes: CNAG_06555 or CNAG_06088 or CNAG_06026 or CNAG_03812 or CNAG_03808 or CNAG_05676 or CNAG_03828
   Note: homology;annotation;merlin

5. N-(5-Phospho-beta-D-ribosyl)anthranilate ketol-isomerase, EC 5.3.1.24
   N-(5-Phospho-D-ribosyl)anthranilate => 1-(2-Carboxyphenylamino)-1-deoxy-D-ribulose 5-phosphate  (cytoplasm)
   Genes: CNAG_04501
   Note: homology;annotation

6. 1-(2-Carboxyphenylamino)-1-deoxy-D-ribulose-5-phosphate carboxy-lyase(cyclizing), EC 4.1.1.48
   H+ + 1-(2-Carboxyphenylamino)-1-deoxy-D-ribulose 5-phosphate => Indoleglycerol phosphate + H2O + CO2  (cytoplasm)
   Genes: CNAG_04501
   Note: homology;annotation

7. (1S,2R)-1-C-(indol-3-yl)glycerol 3-phosphate D-glyceraldehyde-3-phosphate-lyase, EC 4.1.2.8, 4.2.1.20
   Indoleglycerol phosphate <=> Indole + D-Glyceraldehyde 3-phosphate  (cytoplasm)
   Genes: CNAG_00649
   Note: homology;merlin

8. L-serine hydro-lyase (adding indole; L-tryptophan-forming), EC 4.2.1.20, 4.2.1.122
   L-Serine + Indole => L-Tryptophan + H2O  (cytoplasm)
   Genes: CNAG_00649
   Note: homology;merlin

9. L-serine hydro-lyase [adding 1-C-(indol-3-yl)glycerol 3-phosphate; L-tryptophan and glyceraldehyde-3-phosphate-forming], EC 4.2.1.20
   L-Serine + Indoleglycerol phosphate => L-Tryptophan + H2O + D-Glyceraldehyde 3-phosphate  (cytoplasm)
   Genes: CNAG_00649
   Note: homology;annotation;merlin

10. Phosphoenolpyruvate:D-erythrose-4-phosphate C-(1-carboxyvinyl)transferase (phosphate hydrolysing, 2-carboxy-2-oxoethyl-forming), EC 2.5.1.54
   Phosphoenolpyruvate + H2O + D-Erythrose 4-phosphate <=> Orthophosphate + 2-Dehydro-3-deoxy-D-arabino-heptonate 7-phosphate  (cytoplasm)
   Genes: CNAG_01400 or CNAG_02796 or CNAG_04951
   Note: homology;annotation

11. 2-Dehydro-3-deoxy-D-arabino-heptonate 7-phosphate phosphate-lyase (cyclyzing), EC 4.2.3.4
   2-Dehydro-3-deoxy-D-arabino-heptonate 7-phosphate => Orthophosphate + 3-Dehydroquinate  (cytoplasm)
   Genes: CNAG_03701
   Note: homology;annotation

12. 3-Dehydroquinate hydro-lyase, EC 4.2.1.10
   3-Dehydroquinate <=> H2O + 3-Dehydroshikimate  (cytoplasm)
   Genes: CNAG_03701
   Note: homology;annotation

13. Shikimate:NADP+ 3-oxidoreductase, EC 1.1.1.25, 1.1.1.282
   NADPH + H+ + 3-Dehydroshikimate => Shikimate + NADP+  (cytoplasm)
   Genes: CNAG_03701
   Note: homology;annotation

14. ATP:shikimate 3-phosphotransferase, EC 2.7.1.71
   Shikimate + ATP => Shikimate 3-phosphate + H+ + ADP  (cytoplasm)
   Genes: CNAG_03701
   Note: homology;annotation

15. phosphoenolpyruvate:3-phosphoshikimate 5-O-(1-carboxyvinyl)-transferase, EC 2.5.1.19
   Shikimate 3-phosphate + Phosphoenolpyruvate <=> Orthophosphate + 5-O-(1-Carboxyvinyl)-3-phosphoshikimate  (cytoplasm)
   Genes: CNAG_03701
   Note: homology;annotation

16. 5-O-(1-Carboxyvinyl)-3-phosphoshikimate phosphate-lyase (chorismate-forming), EC 4.2.3.5
   5-O-(1-Carboxyvinyl)-3-phosphoshikimate => Orthophosphate + Chorismate  (cytoplasm)
   Genes: CNAG_05623
   Note: homology;annotation

17. chorismate pyruvate-lyase (amino-accepting; anthranilate-forming), EC 4.1.3.27
   Chorismate + Ammonia => Pyruvate + H2O + H+ + Anthranilate  (cytoplasm)
   Genes: CNAG_06679 or CNAG_04501
   Note: homology;annotation

18. N-(5-Phospho-D-ribosyl)anthranilate:pyrophosphate phosphoribosyl-transferase, EC 2.4.2.18
   N-(5-Phospho-D-ribosyl)anthranilate + Diphosphate <=> Anthranilate + 5-Phospho-alpha-D-ribose 1-diphosphate  (cytoplasm)
   Genes: CNAG_00811
   Note: homology;annotation

19. Chorismate pyruvate-lyase (amino-accepting), EC 4.1.3.27
   L-Glutamine + Chorismate => Pyruvate + L-Glutamate + Anthranilate  (cytoplasm)
   Genes: CNAG_06679 or CNAG_04501
   Note: homology;annotation

20. Chorismate pyruvatemutase, EC 5.4.99.5
   Chorismate <=> Prephenate  (cytoplasm)
   Genes: CNAG_06072
   Note: homology;annotation

21. Phosphoenolpyruvate:D-erythrose-4-phosphate C-(1-carboxyvinyl)transferase (phosphate hydrolysing, 2-carboxy-2-oxoethyl-forming), EC 2.5.1.54
   Phosphoenolpyruvate + H2O + D-Erythrose 4-phosphate <=> Orthophosphate + 2-Dehydro-3-deoxy-D-arabino-heptonate 7-phosphate  (mitochondria)
   Genes: CNAG_01400 or CNAG_02796 or CNAG_04951
   Note: homology;annotation

22. Phosphoenolpyruvate:D-erythrose-4-phosphate C-(1-carboxyvinyl)transferase (phosphate hydrolysing, 2-carboxy-2-oxoethyl-forming), EC 2.5.1.54
   Phosphoenolpyruvate + H2O + D-Erythrose 4-phosphate <=> Orthophosphate + 2-Dehydro-3-deoxy-D-arabino-heptonate 7-phosphate  (nucleus)
   Genes: CNAG_01400 or CNAG_02796 or CNAG_04951
   Note: homology;annotation